# Phytohormone action > signalling peptides > CRP (cysteine-rich-peptide) category > STIG1-peptide activity

Organism: Eucalyptus grandis
Source: MapMan bin assignment (PLAZA 5.0)

Phytohormone action > signalling peptides > CRP (cysteine-rich-peptide) category > STIG1-peptide activity > STIG1/GRI-precursor polypeptide (7):
Eucgr.E04008, LOC104415152, LOC104445689, LOC104447559, LOC104448208, LOC104448461, LOC104451330

Identifier: 11.10.2.2
Parent bin: Phytohormone action > signalling peptides > CRP (cysteine-rich-peptide) category
Child terms with annotated genes: Phytohormone action > signalling peptides > CRP (cysteine-rich-peptide) category > STIG1-peptide activity > STIG1/GRI-precursor polypeptide (7)
